Mismatch repair - Rickettsia canadensis CA410
KEGG pathway rcc03430
Organism: Rickettsia canadensis CA410 (Prokaryotes > Bacteria > Alphaproteobacteria > Rickettsia)
Derived from the reference map by orthology, which does not show that the pathway is active here.
Class: Genetic Information Processing > Replication and repair

DNA mismatch repair (MMR) is a highly conserved biological pathway that plays a key role in maintaining genomic stability. MMR corrects DNA mismatches generated during DNA replication, thereby preventing mutations from becoming permanent in dividing cells. MMR also suppresses homologous recombination and was recently shown to play a role in DNA damage signaling. Defects in MMR are associated with genome-wide instability, predisposition to certain types of cancer including HNPCC, resistance to certain chemotherapeutic agents, and abnormalities in meiosis and sterility in mammalian systems. The Escherichia coli MMR pathway has been extensively studied and is well characterized. In E. coli, the mismatch-activated MutS-MutL-ATP complex licenses MutH to incise the nearest unmethylated GATC sequence. UvrD and an exonuclease generate a gap. This gap is filled by pol III and DNA ligase. The GATC sites are then methylated by Dam. Several human MMR proteins have been identified based on their homology to E. coli MMR proteins. These include human homologs of MutS and MutL. Although E. coli MutS and MutL proteins are homodimers, human MutS and MutL homologs are heterodimers. The role of hemimethylated dGATC sites as a signal for strand discrimination is not conserved from E. coli to human. Human MMR is presumed to be nick-directed in vivo, and is thought to discriminate daughter and template strands using a strand-specific nick.

Genes:
  RCA_03730: DNA mismatch repair protein MutS [K03555]
  mutL (RCA_05235): DNA mismatch repair protein [K03572]
  RCA_02770: DNA helicase II [K03657; EC 5.6.2.4]
  xseA (RCA_04115): exodeoxyribonuclease VII large subunit [K03601; EC 3.1.11.6]
  RCA_03370: exodeoxyribonuclease VII small subunit [K03602; EC 3.1.11.6]
  RCA_02505: single-stranded-DNA-specific exonuclease RecJ [K07462; EC 3.1.-.-]
  RCA_04980: single-stranded DNA-binding protein [K03111]
  dnaE (RCA_04610): DNA polymerase III subunit alpha [K02337; EC 2.7.7.7]
  RCA_02955: DNA polymerase III subunit beta [K02338; EC 2.7.7.7]
  RCA_05160: DNA polymerase III subunits gamma and tau [K02343; EC 2.7.7.7]
  holA (RCA_00860): DNA polymerase III subunit delta [K02340; EC 2.7.7.7]
  RCA_00950: DNA polymerase III subunit delta' [K02341; EC 2.7.7.7]
  RCA_01050: DNA polymerase III subunit epsilon [K02342; EC 2.7.7.7]
  RCA_05195: DNA polymerase III subunit chi [K02339; EC 2.7.7.7]
  ligA (RCA_04355): NAD-dependent DNA ligase LigA [K01972; EC 6.5.1.2]
